Transport, Inner Membrane in Desulfovibrio fairfieldensis CCUG 45958
Subsystem of EMBL GEMs Desulfovibrio fairfieldensis CCUG 45958, a genome-scale metabolic model of Desulfovibrio fairfieldensis CCUG 45958. It holds 102 reactions and 48 genes.
The model file names no subsystems; reactions are grouped by the subsystem or pathway that their identifiers have in BiGG, VMH, KEGG or MetaCyc, so a group may be only a fragment of its pathway.

1. 1,2 diacylglycerol transport via flipping (periplasm to cytoplasm, n-C12:0) (12DGR120tipp)
   1,2-Diacyl-sn-glycerol (didodecanoyl, n-C12:0) [periplasm] → 1,2-Diacyl-sn-glycerol (didodecanoyl, n-C12:0) [cytosol]

2. 1,2 diacylglycerol transport via flipping (periplasm to cytoplasm, n-C14:0) (12DGR140tipp)
   1,2-Diacyl-sn-glycerol (ditetradecanoyl, n-C14:0) [periplasm] → 1,2-Diacyl-sn-glycerol (ditetradecanoyl, n-C14:0) [cytosol]

3. 1,2 diacylglycerol transport via flipping (periplasm to cytoplasm, n-C14:1) (12DGR141tipp)
   1,2-Diacyl-sn-glycerol (ditetradec-7-enoyl, n-C14:1) [periplasm] → 1,2-Diacyl-sn-glycerol (ditetradec-7-enoyl, n-C14:1) [cytosol]

4. 1,2 diacylglycerol transport via flipping (periplasm to cytoplasm, n-C16:0) (12DGR160tipp)
   1,2-Diacyl-sn-glycerol (dihexadecanoyl, n-C16:0) [periplasm] → 1,2-Diacyl-sn-glycerol (dihexadecanoyl, n-C16:0) [cytosol]

5. 1,2 diacylglycerol transport via flipping (periplasm to cytoplasm, n-C16:1) (12DGR161tipp)
   1,2-Diacyl-sn-glycerol (dihexadec-9-enoyl, n-C16:1) [periplasm] → 1,2-Diacyl-sn-glycerol (dihexadec-9-enoyl, n-C16:1) [cytosol]

6. 1,2 diacylglycerol transport via flipping (periplasm to cytoplasm, n-C18:0) (12DGR180tipp)
   1,2-Diacyl-sn-glycerol (dioctadecanoyl, n-C18:0) [periplasm] → 1,2-Diacyl-sn-glycerol (dioctadecanoyl, n-C18:0) [cytosol]

7. 1,2 diacylglycerol transport via flipping (periplasm to cytoplasm, n-C18:1) (12DGR181tipp)
   1,2-Diacyl-sn-glycerol (dioctadec-11-enoyl, n-C18:1) [periplasm] → 1,2-Diacyl-sn-glycerol (dioctadec-11-enoyl, n-C18:1) [cytosol]

8. 2-Acyl-sn-glycero-3-phosphoethanolamine (n-C12:0) transporter via facilitated diffusion (periplasm) (2AGPE120tipp)
   2-Acyl-sn-glycero-3-phosphoethanolamine (n-C12:0) [periplasm] → 2-Acyl-sn-glycero-3-phosphoethanolamine (n-C12:0) [cytosol]

9. 2-Acyl-sn-glycero-3-phosphoethanolamine (n-C14:0) transporter via facilitated diffusion (periplasm) (2AGPE140tipp)
   2-Acyl-sn-glycero-3-phosphoethanolamine (n-C14:0) [periplasm] → 2-Acyl-sn-glycero-3-phosphoethanolamine (n-C14:0) [cytosol]

10. 2-Acyl-sn-glycero-3-phosphoethanolamine (n-C14:1) transporter via facilitated diffusion (periplasm) (2AGPE141tipp)
   2-Acyl-sn-glycero-3-phosphoethanolamine (n-C14:1) [periplasm] → 2-Acyl-sn-glycero-3-phosphoethanolamine (n-C14:1) [cytosol]

11. 4 hydroxyphenylacetate transport in via proton symport periplasm (4HOXPACt2pp)
   H+ [periplasm] + 4-Hydroxyphenylacetate [periplasm] → H+ [cytosol] + 4-Hydroxyphenylacetate [cytosol]
   Genes: WP_062252724.1

12. Adenine transport via proton symport (reversible) (periplasm) (ADEt2rpp)
   Adenine [periplasm] + H+ [periplasm] ⇌ Adenine [cytosol] + H+ [cytosol]
   Genes: WP_062254588.1

13. L-alanine transport via ABC system (periplasm) (ALAabcpp)
   ATP [cytosol] + H2O [cytosol] + L-Alanine [periplasm] → ADP [cytosol] + L-Alanine [cytosol] + H+ [cytosol] + Phosphate [cytosol]
   Genes: WP_008685034.1 and WP_008685241.1 and WP_009302267.1 and WP_062252605.1 and WP_062252608.1

14. L-alanine transport in via sodium symport (periplasm) (ALAt4pp)
   L-Alanine [periplasm] + Sodium [periplasm] → L-Alanine [cytosol] + Sodium [cytosol]
   Genes: WP_062251493.1

15. L-arginine transport via ABC system (periplasm) (ARGabcpp), EC 3.6.3.21
   ATP [cytosol] + H2O [cytosol] + L-Arginine [periplasm] → ADP [cytosol] + L-Arginine [cytosol] + H+ [cytosol] + Phosphate [cytosol]
   Genes: WP_008681758.1 and WP_009301964.1

16. Arginine/ornithine antiporter (periplasm) (ARGORNt7pp)
   Ornithine [cytosol] + L-Arginine [periplasm] ⇌ L-Arginine [cytosol] + Ornithine [periplasm]
   Genes: WP_062252189.1

17. Arsenite transporter via sodium antiport (periplasm) (ASO3t4pp)
   Arsenite [cytosol] + Sodium [periplasm] → Sodium [cytosol] + Arsenite [periplasm]

18. Arsenate reversible transport via symport (periplasm) (ASO4rt2rpp)
   H+ [periplasm] + Arsenate [periplasm] ⇌ Arsenate [cytosol] + H+ [cytosol]
   Genes: WP_008681890.1

19. L-aspartate transport in via proton symport (periplasm) (ASPt2pp)
   L-Aspartate [periplasm] + H+ [periplasm] → L-Aspartate [cytosol] + H+ [cytosol]
   Genes: WP_008683415.1 or WP_009303635.1

20. Butanesulfonate transport via ABC system (periplasm) (BUTSO3abcpp)
   ATP [cytosol] + H2O [cytosol] + Butanesulfonate [periplasm] → ADP [cytosol] + Butanesulfonate [cytosol] + H+ [cytosol] + Phosphate [cytosol]
   Genes: (WP_008685276.1 and WP_008685278.1 and WP_062251604.1) or (WP_008685278.1 and WP_062251603.1 and WP_062251604.1) or (WP_062251602.1 and WP_062251603.1 and WP_062251604.1)

21. Butyrate transport via proton symport, reversible (periplasm) (BUTt2rpp)
   Butyrate (n-C4:0) [periplasm] + H+ [periplasm] ⇌ Butyrate (n-C4:0) [cytosol] + H+ [cytosol]

22. CO2 transporter via diffusion (periplasm) (CO2tpp)
   CO2 [periplasm] ⇌ CO2 [cytosol]
   Genes: none (spontaneous)

23. P-cresol transport out via proton antiport (periplasm) (CRESt2ipp)
   P-Cresol [cytosol] + H+ [periplasm] → H+ [cytosol] + P-Cresol [periplasm]

24. Copper transport via ABC system (periplasm) (CUabcpp), EC 3.6.3.4
   ATP [cytosol] + H2O [cytosol] + Cu2+ [periplasm] → ADP [cytosol] + Cu2+ [cytosol] + H+ [cytosol] + Phosphate [cytosol]
   Genes: WP_062252202.1 and WP_062252204.1 and WP_062254942.1

25. D-alanine transport in via proton symport (periplasm) (DALAt2pp)
   D-Alanine [periplasm] + H+ [periplasm] → D-Alanine [cytosol] + H+ [cytosol]

26. D-lactate transport via proton symport (periplasm) (D_LACt2pp)
   H+ [periplasm] + D-Lactate [periplasm] ⇌ H+ [cytosol] + D-Lactate [cytosol]
   Genes: WP_062254338.1

27. Ethanol reversible transport via diffusion (periplasm) (ETOHtrpp)
   Ethanol [periplasm] ⇌ Ethanol [cytosol]
   Genes: none (spontaneous)

28. Fatty-acid--CoA ligase (isovalerate transport via vectoral Co-A coupling) (FACOAL50It2pp)
   ATP [cytosol] + CoA [cytosol] + H+ [periplasm] + 3-Methylbutanoic acid [periplasm] → AMP [cytosol] + H+ [cytosol] + Diphosphate [cytosol] + Isovaleryl-CoA [cytosol]

29. Enterochelin transport2 via ABC system periplasm (FEENTER2tpp)
   ATP [cytosol] + Enterochelin [cytosol] + H2O [cytosol] → ADP [cytosol] + H+ [cytosol] + Phosphate [cytosol] + Enterochelin [periplasm]
   Genes: WP_062251757.1 or WP_083522060.1

30. D-glucuronate transport via proton symport, reversible (periplasm) (GLCURt2rpp)
   D-Glucuronate [periplasm] + H+ [periplasm] ⇌ D-Glucuronate [cytosol] + H+ [cytosol]

31. L-glutamate transport via proton symport, reversible (periplasm) (GLUt2rpp)
   L-Glutamate [periplasm] + H+ [periplasm] ⇌ L-Glutamate [cytosol] + H+ [cytosol]
   Genes: WP_008683415.1 or WP_009303635.1

32. Glycolate transport via proton symport, reversible (periplasm) (GLYCLTt2rpp)
   Glycolate [periplasm] + H+ [periplasm] ⇌ Glycolate [cytosol] + H+ [cytosol]
   Genes: WP_062254338.1

33. Glycerol transport via channel (periplasm) (GLYCtpp)
   Glycerol [cytosol] ⇌ Glycerol [periplasm]
   Genes: none (spontaneous)

34. Glycine transport in via sodium symport (periplasm) (GLYt4pp)
   Glycine [periplasm] + Sodium [periplasm] → Glycine [cytosol] + Sodium [cytosol]
   Genes: WP_062251493.1

35. Guanine transport in via proton symport (periplasm) (GUAt2pp)
   Guanine [periplasm] + H+ [periplasm] → Guanine [cytosol] + H+ [cytosol]
   Genes: WP_062254588.1

36. H2O transport via diffusion (periplasm) (H2Otpp)
   H2O [periplasm] ⇌ H2O [cytosol]
   Genes: none (spontaneous)

37. Hydrogen transport diffusion (periplasm) (H2tpp)
   H2 [periplasm] ⇌ H2 [cytosol]
   Genes: none (spontaneous)

38. Hexanoate transport via proton symport, reversible (periplasm) (HEXt2rpp)
   H+ [periplasm] + Hexanoate (n-C6:0) [periplasm] ⇌ H+ [cytosol] + Hexanoate (n-C6:0) [cytosol]

39. L-histidine transport via ABC system (periplasm) (HISabcpp), EC 3.6.3.21
   ATP [cytosol] + H2O [cytosol] + L-Histidine [periplasm] → ADP [cytosol] + H+ [cytosol] + L-Histidine [cytosol] + Phosphate [cytosol]
   Genes: WP_008681758.1 and WP_009301964.1

40. L-histidine reversible transport via proton symport (periplasm) (HISt2rpp)
   H+ [periplasm] + L-Histidine [periplasm] ⇌ H+ [cytosol] + L-Histidine [cytosol]
   Genes: WP_062254805.1

41. Hypoxanthine transport in via proton symport (periplasm) (HXANt2pp)
   H+ [periplasm] + Hypoxanthine [periplasm] → H+ [cytosol] + Hypoxanthine [cytosol]
   Genes: WP_062254588.1

42. L-isoleucine transport via ABC system (periplasm) (ILEabcpp)
   ATP [cytosol] + H2O [cytosol] + L-Isoleucine [periplasm] → ADP [cytosol] + H+ [cytosol] + L-Isoleucine [cytosol] + Phosphate [cytosol]
   Genes: (WP_008685034.1 and WP_008685241.1 and WP_009302267.1 and WP_062252605.1 and WP_062252608.1) or (WP_008685034.1 and WP_009302267.1 and WP_062252605.1 and WP_062252608.1 and WP_062252609.1)

43. Isethionate transport via ABC system (periplasm) (ISETACabcpp)
   ATP [cytosol] + H2O [cytosol] + Isethionic acid [periplasm] → ADP [cytosol] + H+ [cytosol] + Isethionic acid [cytosol] + Phosphate [cytosol]
   Genes: (WP_008685276.1 and WP_008685278.1 and WP_062251604.1) or (WP_008685278.1 and WP_062251603.1 and WP_062251604.1) or (WP_062251602.1 and WP_062251603.1 and WP_062251604.1)

44. L-leucine transport via ABC system (periplasm) (LEUabcpp)
   ATP [cytosol] + H2O [cytosol] + L-Leucine [periplasm] → ADP [cytosol] + H+ [cytosol] + L-Leucine [cytosol] + Phosphate [cytosol]
   Genes: (WP_008685034.1 and WP_008685241.1 and WP_009302267.1 and WP_062252608.1) or (WP_008685034.1 and WP_008685241.1 and WP_009302267.1 and WP_062252605.1 and WP_062252608.1) or (WP_008685034.1 and WP_009302267.1 and WP_062252605.1 and WP_062252608.1 and WP_062252609.1)

45. L-lactate reversible transport via proton symport (periplasm) (L_LACt2rpp)
   H+ [periplasm] + L-Lactate [periplasm] ⇌ H+ [cytosol] + L-Lactate [cytosol]
   Genes: WP_062254338.1

46. Methanol reversible transport via diffusion (periplasm) (MEOHtrpp)
   Methanol [periplasm] ⇌ Methanol [cytosol]
   Genes: none (spontaneous)

47. Ammonium transport out via K+ antiport (periplasm) (NH4t4pp)
   Potassium [cytosol] + Ammonium [periplasm] → Ammonium [cytosol] + Potassium [periplasm]
   Genes: WP_062251761.1

48. Nitrate transport in via proton symport (periplasm) (NO3t2pp)
   H+ [periplasm] + Nitrate [periplasm] → H+ [cytosol] + Nitrate [cytosol]

49. Phosphatidate transport via ABC system (n-C12:0, periplasm) (PA120abcpp)
   ATP [cytosol] + H2O [cytosol] + 1,2-didodecanoyl-sn-glycerol 3-phosphate [cytosol] → ADP [cytosol] + H+ [cytosol] + Phosphate [cytosol] + 1,2-didodecanoyl-sn-glycerol 3-phosphate [periplasm]
   Genes: WP_062251757.1 or WP_062251925.1

50. Phosphatidate transport via ABC system (n-C14:0, periplasm) (PA140abcpp)
   ATP [cytosol] + H2O [cytosol] + 1,2-ditetradecanoyl-sn-glycerol 3-phosphate [cytosol] → ADP [cytosol] + H+ [cytosol] + Phosphate [cytosol] + 1,2-ditetradecanoyl-sn-glycerol 3-phosphate [periplasm]
   Genes: WP_062251757.1 or WP_062251925.1

51. Phosphatidate transport via ABC system (n-C14:1, periplasm) (PA141abcpp)
   ATP [cytosol] + H2O [cytosol] + 1,2-ditetradec-7-enoyl-sn-glycerol 3-phosphate [cytosol] → ADP [cytosol] + H+ [cytosol] + Phosphate [cytosol] + 1,2-ditetradec-7-enoyl-sn-glycerol 3-phosphate [periplasm]
   Genes: WP_062251757.1 or WP_062251925.1

52. Phosphatidate transport via ABC system (n-C16:0, periplasm) (PA160abcpp)
   ATP [cytosol] + H2O [cytosol] + 1,2-dihexadecanoyl-sn-glycerol 3-phosphate [cytosol] → ADP [cytosol] + H+ [cytosol] + Phosphate [cytosol] + 1,2-dihexadecanoyl-sn-glycerol 3-phosphate [periplasm]
   Genes: WP_062251757.1 or WP_062251925.1

53. Phosphatidate transport via ABC system (n-C16:1, periplasm) (PA161abcpp)
   ATP [cytosol] + H2O [cytosol] + 1,2-dihexadec-9-enoyl-sn-glycerol 3-phosphate [cytosol] → ADP [cytosol] + H+ [cytosol] + Phosphate [cytosol] + 1,2-dihexadec-9-enoyl-sn-glycerol 3-phosphate [periplasm]
   Genes: WP_062251757.1 or WP_062251925.1

54. Phosphatidate transport via ABC system (n-C18:0, periplasm) (PA180abcpp)
   ATP [cytosol] + H2O [cytosol] + 1,2-dioctadecanoyl-sn-glycerol 3-phosphate [cytosol] → ADP [cytosol] + H+ [cytosol] + Phosphate [cytosol] + 1,2-dioctadecanoyl-sn-glycerol 3-phosphate [periplasm]
   Genes: WP_062251757.1 or WP_062251925.1

55. Phosphatidate transport via ABC system (n-C18:1, periplasm) (PA181abcpp)
   ATP [cytosol] + H2O [cytosol] + 1,2-dioctadec-11-enoyl-sn-glycerol 3-phosphate [cytosol] → ADP [cytosol] + H+ [cytosol] + Phosphate [cytosol] + 1,2-dioctadec-11-enoyl-sn-glycerol 3-phosphate [periplasm]
   Genes: WP_062251757.1 or WP_062251925.1

56. Phosphatidylethanolamine transport via ABC system (n-C12:0, periplasm) (PE120abcpp)
   ATP [cytosol] + H2O [cytosol] + Phosphatidylethanolamine (didodecanoyl, n-C12:0) [cytosol] → ADP [cytosol] + H+ [cytosol] + Phosphate [cytosol] + Phosphatidylethanolamine (didodecanoyl, n-C12:0) [periplasm]
   Genes: WP_062251757.1 or WP_062251925.1

57. Phosphatidylethanolamine transport via ABC system (n-C14:0, periplasm) (PE140abcpp)
   ATP [cytosol] + H2O [cytosol] + Phosphatidylethanolamine (ditetradecanoyl, n-C14:0) [cytosol] → ADP [cytosol] + H+ [cytosol] + Phosphate [cytosol] + Phosphatidylethanolamine (ditetradecanoyl, n-C14:0) [periplasm]
   Genes: WP_062251757.1 or WP_062251925.1

58. Phosphatidylethanolamine transport via ABC system (n-C14:1, periplasm) (PE141abcpp)
   ATP [cytosol] + H2O [cytosol] + Phosphatidylethanolamine (ditetradec-7-enoyl, n-C14:1) [cytosol] → ADP [cytosol] + H+ [cytosol] + Phosphate [cytosol] + Phosphatidylethanolamine (ditetradec-7-enoyl, n-C14:1) [periplasm]
   Genes: WP_062251757.1 or WP_062251925.1

59. Phosphatidylethanolamine transport via ABC system (n-C16:0, periplasm) (PE160abcpp)
   ATP [cytosol] + H2O [cytosol] + Phosphatidylethanolamine (dihexadecanoyl, n-C16:0) [cytosol] → ADP [cytosol] + H+ [cytosol] + Phosphate [cytosol] + Phosphatidylethanolamine (dihexadecanoyl, n-C16:0) [periplasm]
   Genes: WP_062251757.1 or WP_062251925.1

60. Phosphatidylethanolamine transport via ABC system (n-C16:1, periplasm) (PE161abcpp)
   ATP [cytosol] + H2O [cytosol] + Phosphatidylethanolamine (dihexadec-9enoyl, n-C16:1) [cytosol] → ADP [cytosol] + H+ [cytosol] + Phosphate [cytosol] + Phosphatidylethanolamine (dihexadec-9enoyl, n-C16:1) [periplasm]
   Genes: WP_062251757.1 or WP_062251925.1

61. Phosphatidylethanolamine transport via ABC system (n-C18:0, periplasm) (PE180abcpp)
   ATP [cytosol] + H2O [cytosol] + Phosphatidylethanolamine (dioctadecanoyl, n-C18:0) [cytosol] → ADP [cytosol] + H+ [cytosol] + Phosphate [cytosol] + Phosphatidylethanolamine (dioctadecanoyl, n-C18:0) [periplasm]
   Genes: WP_062251757.1 or WP_062251925.1

62. Phosphatidylethanolamine transport via ABC system (n-C18:1, periplasm) (PE181abcpp)
   ATP [cytosol] + H2O [cytosol] + Phosphatidylethanolamine (dioctadec-11-enoyl, n-C18:1) [cytosol] → ADP [cytosol] + H+ [cytosol] + Phosphate [cytosol] + Phosphatidylethanolamine (dioctadec-11-enoyl, n-C18:1) [periplasm]
   Genes: WP_062251757.1 or WP_062251925.1

63. Phosphatidylglycerol transport via ABC system (n-C12:0, periplasm) (PG120abcpp)
   ATP [cytosol] + H2O [cytosol] + Phosphatidylglycerol (didodecanoyl, n-C12:0) [cytosol] → ADP [cytosol] + H+ [cytosol] + Phosphate [cytosol] + Phosphatidylglycerol (didodecanoyl, n-C12:0) [periplasm]
   Genes: WP_062251757.1 or WP_062251925.1

64. Phosphatidylglycerol transport via ABC system (n-C14:0, periplasm) (PG140abcpp)
   ATP [cytosol] + H2O [cytosol] + Phosphatidylglycerol (ditetradecanoyl, n-C14:0) [cytosol] → ADP [cytosol] + H+ [cytosol] + Phosphate [cytosol] + Phosphatidylglycerol (ditetradecanoyl, n-C14:0) [periplasm]
   Genes: WP_062251757.1 or WP_062251925.1

65. Phosphatidylglycerol transport via ABC system (n-C14:1, periplasm) (PG141abcpp)
   ATP [cytosol] + H2O [cytosol] + Phosphatidylglycerol (ditetradec-7-enoyl, n-C14:1) [cytosol] → ADP [cytosol] + H+ [cytosol] + Phosphate [cytosol] + Phosphatidylglycerol (ditetradec-7-enoyl, n-C14:1) [periplasm]
   Genes: WP_062251757.1 or WP_062251925.1

66. Phosphatidylglycerol transport via ABC system (n-C16:0, periplasm) (PG160abcpp)
   ATP [cytosol] + H2O [cytosol] + Phosphatidylglycerol (dihexadecanoyl, n-C16:0) [cytosol] → ADP [cytosol] + H+ [cytosol] + Phosphate [cytosol] + Phosphatidylglycerol (dihexadecanoyl, n-C16:0) [periplasm]
   Genes: WP_062251757.1 or WP_062251925.1

67. Phosphatidylglycerol transport via ABC system (n-C16:1, periplasm) (PG161abcpp)
   ATP [cytosol] + H2O [cytosol] + Phosphatidylglycerol (dihexadec-9-enoyl, n-C16:1) [cytosol] → ADP [cytosol] + H+ [cytosol] + Phosphate [cytosol] + Phosphatidylglycerol (dihexadec-9-enoyl, n-C16:1) [periplasm]
   Genes: WP_062251757.1 or WP_062251925.1

68. Phosphatidylglycerol transport via ABC system (n-C18:0, periplasm) (PG180abcpp)
   ATP [cytosol] + H2O [cytosol] + Phosphatidylglycerol (dioctadecanoyl, n-C18:0) [cytosol] → ADP [cytosol] + H+ [cytosol] + Phosphate [cytosol] + Phosphatidylglycerol (dioctadecanoyl, n-C18:0) [periplasm]
   Genes: WP_062251757.1 or WP_062251925.1

69. Phosphatidylglycerol transport via ABC system (n-C18:1, periplasm) (PG181abcpp)
   ATP [cytosol] + H2O [cytosol] + Phosphatidylglycerol (dioctadec-11-enoyl, n-C18:1) [cytosol] → ADP [cytosol] + H+ [cytosol] + Phosphate [cytosol] + Phosphatidylglycerol (dioctadec-11-enoyl, n-C18:1) [periplasm]
   Genes: WP_062251757.1 or WP_062251925.1

70. Phosphatidylglycerophosphate transport via ABC system (n-C12:0, periplasm) (PGP120abcpp)
   ATP [cytosol] + H2O [cytosol] + Phosphatidylglycerophosphate (didodecanoyl, n-C12:0) [cytosol] → ADP [cytosol] + H+ [cytosol] + Phosphate [cytosol] + Phosphatidylglycerophosphate (didodecanoyl, n-C12:0) [periplasm]
   Genes: WP_062251757.1 or WP_062251925.1

71. Phosphatidylglycerophosphate transport via ABC system (n-C14:0, periplasm) (PGP140abcpp)
   ATP [cytosol] + H2O [cytosol] + Phosphatidylglycerophosphate (ditetradecanoyl, n-C14:0) [cytosol] → ADP [cytosol] + H+ [cytosol] + Phosphate [cytosol] + Phosphatidylglycerophosphate (ditetradecanoyl, n-C14:0) [periplasm]
   Genes: WP_062251757.1 or WP_062251925.1

72. Phosphatidylglycerophosphate transport via ABC system (n-C14:1, periplasm) (PGP141abcpp)
   ATP [cytosol] + H2O [cytosol] + Phosphatidylglycerophosphate (ditetradec-7-enoyl, n-C14:1) [cytosol] → ADP [cytosol] + H+ [cytosol] + Phosphate [cytosol] + Phosphatidylglycerophosphate (ditetradec-7-enoyl, n-C14:1) [periplasm]
   Genes: WP_062251757.1 or WP_062251925.1

73. Phosphatidylglycerophosphate transport via ABC system (n-C16:0, periplasm) (PGP160abcpp)
   ATP [cytosol] + H2O [cytosol] + Phosphatidylglycerophosphate (dihexadecanoyl, n-C16:0) [cytosol] → ADP [cytosol] + H+ [cytosol] + Phosphate [cytosol] + Phosphatidylglycerophosphate (dihexadecanoyl, n-C16:0) [periplasm]
   Genes: WP_062251757.1 or WP_062251925.1

74. Phosphatidylglycerophosphate transport via ABC system (n-C16:1, periplasm) (PGP161abcpp)
   ATP [cytosol] + H2O [cytosol] + Phosphatidylglycerophosphate (dihexadec-9-enoyl, n-C16:1) [cytosol] → ADP [cytosol] + H+ [cytosol] + Phosphate [cytosol] + Phosphatidylglycerophosphate (dihexadec-9-enoyl, n-C16:1) [periplasm]
   Genes: WP_062251757.1 or WP_062251925.1

75. Phosphatidylglycerophosphate transport via ABC system (n-C18:0, periplasm) (PGP180abcpp)
   ATP [cytosol] + H2O [cytosol] + Phosphatidylglycerophosphate (dioctadecanoyl, n-C18:0) [cytosol] → ADP [cytosol] + H+ [cytosol] + Phosphate [cytosol] + Phosphatidylglycerophosphate (dioctadecanoyl, n-C18:0) [periplasm]
   Genes: WP_062251757.1 or WP_062251925.1

76. Phosphatidylglycerophosphate transport via ABC system (n-C18:1, periplasm) (PGP181abcpp)
   ATP [cytosol] + H2O [cytosol] + Phosphatidylglycerophosphate (dioctadec-11-enoyl, n-C18:1) [cytosol] → ADP [cytosol] + H+ [cytosol] + Phosphate [cytosol] + Phosphatidylglycerophosphate (dioctadec-11-enoyl, n-C18:1) [periplasm]
   Genes: WP_062251757.1 or WP_062251925.1

77. L-phenylalanine reversible transport via proton symport (periplasm) (PHEt2rpp)
   H+ [periplasm] + L-Phenylalanine [periplasm] ⇌ H+ [cytosol] + L-Phenylalanine [cytosol]
   Genes: WP_062254805.1

78. Na+/Propionate symporter (periplasm) (PPAt4pp)
   Sodium [periplasm] + Propionate (n-C3:0) [periplasm] → Sodium [cytosol] + Propionate (n-C3:0) [cytosol]
   Genes: WP_062251452.1

79. Na+/Proline-L symporter (periplasm) (PROt4pp)
   Sodium [periplasm] + L-Proline [periplasm] → Sodium [cytosol] + L-Proline [cytosol]
   Genes: WP_035061110.1 or WP_062251452.1

80. Salmochelin S4 transport via ABC system periplasm (SALCHS4abcpp)
   ATP [cytosol] + H2O [cytosol] + Salmochelin-S4 [cytosol] → ADP [cytosol] + H+ [cytosol] + Phosphate [cytosol] + Salmochelin-S4 [periplasm]
   Genes: WP_062251757.1 or WP_083522060.1

81. Salmochelin SX facilitated transport periplasm (SALCHSXtpp)
   Salmochelin-SX [periplasm] ⇌ Salmochelin-SX [cytosol]

82. Shikimate transport in via proton symport (periplasm) (SKMt2pp)
   H+ [periplasm] + Shikimate [periplasm] → H+ [cytosol] + Shikimate [cytosol]
   Genes: WP_062251963.1

83. Spermidine transport out via proton antiport (periplasm) (SPMDt3pp)
   Spermidine [cytosol] + H+ [periplasm] → H+ [cytosol] + Spermidine [periplasm]
   Genes: WP_009302007.1 and WP_062252983.1

84. Taurine transport via ABC system (periplasm) (TAURabcpp), EC 3.6.3.36
   ATP [cytosol] + H2O [cytosol] + Taurine [periplasm] → ADP [cytosol] + H+ [cytosol] + Phosphate [cytosol] + Taurine [cytosol]
   Genes: (WP_008685276.1 and WP_008685278.1 and WP_062251604.1) or (WP_008685278.1 and WP_062251603.1 and WP_062251604.1) or (WP_062251602.1 and WP_062251603.1 and WP_062251604.1)

85. L-threonine transport via ABC system (periplasm) (THRabcpp)
   ATP [cytosol] + H2O [cytosol] + L-Threonine [periplasm] → ADP [cytosol] + H+ [cytosol] + Phosphate [cytosol] + L-Threonine [cytosol]
   Genes: (WP_008685034.1 and WP_008685241.1 and WP_009302267.1 and WP_062252605.1 and WP_062252608.1) or (WP_008685034.1 and WP_009302267.1 and WP_062252605.1 and WP_062252608.1 and WP_062252609.1)

86. L-tryptophan reversible transport via proton symport (periplasm) (TRPt2rpp)
   H+ [periplasm] + L-Tryptophan [periplasm] ⇌ H+ [cytosol] + L-Tryptophan [cytosol]
   Genes: WP_008684664.1 or WP_062254805.1

87. L-tyrosine reversible transport via proton symport (periplasm) (TYRt2rpp)
   H+ [periplasm] + L-Tyrosine [periplasm] ⇌ H+ [cytosol] + L-Tyrosine [cytosol]
   Genes: WP_062254805.1

88. L-valine transport via ABC system (periplasm) (VALabcpp)
   ATP [cytosol] + H2O [cytosol] + L-Valine [periplasm] → ADP [cytosol] + H+ [cytosol] + Phosphate [cytosol] + L-Valine [cytosol]
   Genes: (WP_008685034.1 and WP_008685241.1 and WP_009302267.1 and WP_062252605.1 and WP_062252608.1) or (WP_008685034.1 and WP_009302267.1 and WP_062252605.1 and WP_062252608.1 and WP_062252609.1)

89. L-arabinose transport via proton symport (periplasm) (ARBt2rpp)
   L-Arabinose [periplasm] + H+ [periplasm] ⇌ L-Arabinose [cytosol] + H+ [cytosol]

90. L-arabinose transport via proton antiport (periplasm) (ARBt3ipp)
   L-Arabinose [cytosol] + H+ [periplasm] → H+ [cytosol] + L-Arabinose [periplasm]
   Genes: WP_062253582.1

91. L-cysteine uptake via ABC system (periplasm) (CYSabcpp), EC 3.6.3.21
   ATP [cytosol] + H2O [cytosol] + L-Cysteine [periplasm] → ADP [cytosol] + L-Cysteine [cytosol] + H+ [cytosol] + Phosphate [cytosol]
   Genes: WP_008681758.1 and WP_008685900.1 and WP_009301964.1

92. L-cysteine export via facilitated transport (CYStpp)
   L-Cysteine [cytosol] → L-Cysteine [periplasm]
   Genes: WP_008686121.1 or WP_062253456.1 or WP_062254834.1

93. D-arabinose transport via proton symport (periplasm) (DARBt2rpp)
   H+ [periplasm] + D Arabinose [periplasm] → H+ [cytosol] + D Arabinose [cytosol]

94. D-arabinose transport via proton antiport (periplasm) (DARBt3ipp)
   H+ [periplasm] + D Arabinose [cytosol] → H+ [cytosol] + D Arabinose [periplasm]
   Genes: WP_062253582.1 or WP_083522119.1

95. Indole transport via proton symport, irreversible (periplasm) (INDOLEt2pp)
   H+ [cytosol] + Indole [cytosol] → H+ [periplasm] + Indole [periplasm]
   Genes: WP_062253104.1 or WP_062253607.1 or WP_062254725.1 or (WP_062251585.1 and WP_062253605.1) or (WP_062251585.1 and WP_062252912.1 and WP_062253605.1)

96. Indole transport via proton symport, reversible (periplasm) (INDOLEt2rpp)
   H+ [periplasm] + Indole [periplasm] ⇌ H+ [cytosol] + Indole [cytosol]
   Genes: WP_008684664.1

97. Lactose transport via proton aniport (periplasm) (LCTSt3ipp)
   Lactose [cytosol] + H+ [periplasm] → H+ [cytosol] + Lactose [periplasm]
   Genes: WP_062253582.1

98. Lactose transport via proton symport (periplasm) (LCTStpp)
   H+ [periplasm] + Lactose [periplasm] ⇌ H+ [cytosol] + Lactose [cytosol]

99. L-lysine transport via ABC system (periplasm) (LYSabcpp), EC 3.6.3.21
   ATP [cytosol] + H2O [cytosol] + L-Lysine [periplasm] → ADP [cytosol] + H+ [cytosol] + L-Lysine [cytosol] + Phosphate [cytosol]
   Genes: WP_008681758.1 and WP_009301964.1

100. L-lysine transport out via proton antiport (cytoplasm to periplasm) (LYSt3pp)
   L-Lysine [cytosol] + H+ [periplasm] → H+ [cytosol] + L-Lysine [periplasm]
   Genes: WP_062251715.1

101. Melibiose transport in via symport (periplasm) (MELIBt2pp)
   H+ [periplasm] + Melibiose [periplasm] → H+ [cytosol] + Melibiose [cytosol]

102. Melibiose transport in via antiport (periplasm) (MELIBt3ipp)
   Melibiose [cytosol] + H+ [periplasm] → H+ [cytosol] + Melibiose [periplasm]
   Genes: WP_062253582.1